Organism: Fundicoccus culcitae DM20194951, genome GCF_024661895.1 (Bacilli); 1 of 1 orthologous groups of one pathway present.

- Eda, 2-keto-3-deoxy-6-phosphogluconate aldolase (COG0800; EC 4.1.2.14): NRE15_RS13075 (WP_313793308.1, 206 aa)

Pathway or system: Entner-Doudoroff pathway.
